A KEGG organism pathway
Organism: Rhizobium esperanzae (Prokaryotes > Bacteria > Alphaproteobacteria > Rhizobium)
Projected from a reference pathway through KEGG orthologs, so not all of it need apply to this organism.

Reactions
- L-Methionine => S-Adenosyl-L-methionine. Orthophosphate + Diphosphate + S-Adenosyl-L-methionine <=> ATP + L-Methionine + H2O (R00177, EC 2.5.1.6). Catalysed by S-adenosylmethionine synthetase: metK (AMJ99_CH00386).
- cis-beta-D-Glucosyl-2-hydroxycinnamate => cis-2-Hydroxycinnamate. cis-beta-D-Glucosyl-2-hydroxycinnamate + H2O <=> cis-2-Hydroxycinnamate + D-Glucose (R04998, EC 3.2.1.21). Catalysed by beta-glucosidase: bglS-1 (AMJ99_PB00064), bglS-2 (AMJ99_PD00551); beta-glucosidase: AMJ99_CH03924.
- 3-Dehydroshikimate => 3,5-Dehydroshikimate. 3-Dehydroshikimate + NADP+ <=> 3,5-Dehydroshikimate + NADPH + H+ (R12885, EC 1.1.1.25). Catalysed by shikimate dehydrogenase: aroE-1 (AMJ99_CH00003).

This pathway is Biosynthesis of various plant secondary metabolites - Rhizobium esperanzae.
KEGG pathway rez00999
Class: Metabolism > Biosynthesis of other secondary metabolites
